Biotin biosynthesis in Thalassotalea crassostreae LPB0090

Genome GCF_001831495.1 (Gammaproteobacteria); 6 of 8 orthologous groups present.

- UbiE, Ubiquinone/menaquinone biosynthesis C-methylase UbiE/MenG (COG2226): LT090_RS00645 (WP_068546201.1, 251 aa), LT090_RS07670 (WP_068547631.1, 269 aa), LT090_RS07810 (WP_068547583.1, 248 aa), LT090_RS08340 (WP_068546372.1, 259 aa)
- BioF, 7-keto-8-aminopelargonate synthetase (COG0156; EC 2.3.1.47): LT090_RS08335 (WP_068546373.1, 389 aa), LT090_RS14875 (WP_068544337.1, 397 aa)
  6-carboxyhexanoyl-[ACP] + L-alanine + H(+) = (8S)-8-amino-7-oxononanoate + holo-[ACP] + CO2
- BioA, Adenosylmethionine-8-amino-7-oxononanoate aminotransferase (COG0161; EC 2.6.1.62): LT090_RS08325 (WP_068546375.1, 433 aa)
  (8S)-8-amino-7-oxononanoate + S-adenosyl-L-methionine = S-adenosyl-4-methylsulfanyl-2-oxobutanoate + (7R,8S)-7,8-diammoniononanoate
- BioD, Dethiobiotin synthetase (COG0132; EC 6.3.3.3): LT090_RS08345 (WP_068546371.1, 220 aa)
  (7R,8S)-7,8-diammoniononanoate + CO2 + ATP = (4R,5S)-dethiobiotin + ADP + phosphate + 3 H(+)
- BioB, Biotin synthase (COG0502; EC 2.8.1.6): LT090_RS08330 (WP_068546374.1, 353 aa)
  (4R,5S)-dethiobiotin + (sulfur carrier)-SH + 2 reduced [2Fe-2S]-[ferredoxin] + 2 S-adenosyl-L-methionine = (sulfur carrier)-H + biotin + 2 5'-deoxyadenosine + 2 L-methionine + 2 oxidized [2Fe-2S]-[ferredoxin]
- BirA2, Biotin-protein ligase (COG0340; EC 6.3.4.15): LT090_RS14680 (WP_068544304.1, 324 aa)
  biotin + L-lysyl-[protein] + ATP = N(6)-biotinyl-L-lysyl-[protein] + AMP + diphosphate + H(+)
Not found in this genome: CypX (COG2124), BioW (COG1424)
